(R)-pantothenate biosynthesis in Mycolicibacterium aurum

Class: Cofactor biosynthesis. Proteins placed by automatic annotation (unreviewed entries).

Sub-pathway: (R)-pantoate from 3-methyl-2-oxobutanoate
Step 1 of 2: 3-methyl-2-oxobutanoate hydroxymethyltransferase (EC 2.1.2.11). Genes: panB (NCTC10437_03482, A0A448IVA0)
  (6R)-5,10-methylene-5,6,7,8-tetrahydrofolate + 3-methyl-2-oxobutanoate + H2O = 2-dehydropantoate + (6S)-5,6,7,8-tetrahydrofolate [RHEA:11824]

Sub-pathway: beta-alanine from L-aspartate
Step 1 of 1: aspartate 1-decarboxylase (EC 4.1.1.11). Genes: panD (NCTC10437_03248, A0A3S4SLL9)
  L-aspartate + H(+) = beta-alanine + CO2 [RHEA:19497]

Sub-pathway: (R)-pantothenate from (R)-pantoate and beta-alanine
Step 1 of 1: pantoate--beta-alanine ligase (AMP-forming) (EC 6.3.2.1). Genes: panC (NCTC10437_05121, A0A448J069)
  (R)-pantoate + beta-alanine + ATP = (R)-pantothenate + AMP + diphosphate + H(+) [RHEA:10912]
